Organism: Digitaria exilis
Source: MapMan bin assignment (PLAZA 5.0)

Genes assigned to this bin (4):
Dexi2A01G0014010, Dexi2B01G0013070, Dexi6A01G0011330, Dexi6B01G0009400

MapMan bin: Chromatin organisation > nucleosome remodeling > SWI/SNF chromatin remodeling complexes > BAF-type modules > component BCL7B
Identifier: 12.4.1.2.3
Parent bin: Chromatin organisation > nucleosome remodeling > SWI/SNF chromatin remodeling complexes > BAF-type modules
